Fe-Mo cofactor biosynthesis in Nonomuraea phyllanthi

Class: Cofactor biosynthesis. Proteins placed by automatic annotation (unreviewed entries).

Other members. Genes: FH608_018600 (A0A5C4WK28)
